Protein homeostasis > ubiquitin-proteasome system > ubiquitin-fold protein deconjugation
Eragrostis curvula, MapMan bin assignment (PLAZA 5.0)

Identifier: 19.2.3
Parent bin: Protein homeostasis > ubiquitin-proteasome system
Child terms with annotated genes: Protein homeostasis > ubiquitin-proteasome system > ubiquitin-fold protein deconjugation > ubiquitin deconjugation (58); Protein homeostasis > ubiquitin-proteasome system > ubiquitin-fold protein deconjugation > SUMO deconjugation (10); Protein homeostasis > ubiquitin-proteasome system > ubiquitin-fold protein deconjugation > RUB deconjugation (19); Protein homeostasis > ubiquitin-proteasome system > ubiquitin-fold protein deconjugation > UFM deconjugation (2)

Protein homeostasis > ubiquitin-proteasome system > ubiquitin-fold protein deconjugation > ubiquitin deconjugation (58):
EJB05_39890, EJB05_27992, EJB05_54426, EJB05_24427, EJB05_48094, EJB05_38690, EJB05_10747, EJB05_46809, EJB05_43369, EJB05_16834, EJB05_15929, EJB05_03698, EJB05_19183, EJB05_00264, EJB05_38101, EJB05_41884, EJB05_47990, EJB05_42231, EJB05_27399, EJB05_15901, EJB05_48004, EJB05_38196, EJB05_01689, EJB05_45920, EJB05_24497,
EJB05_37819, EJB05_41880, EJB05_53475, EJB05_40082, EJB05_03931, EJB05_14957, EJB05_22854, EJB05_40062, EJB05_19421, EJB05_41792, EJB05_14944, EJB05_01604, EJB05_07733, EJB05_10241, EJB05_21144, EJB05_47600, EJB05_25030, EJB05_19168, EJB05_07747, EJB05_52763, EJB05_48384, EJB05_50566, EJB05_18064, EJB05_20531, EJB05_15031,
EJB05_56733, EJB05_48675, EJB05_38167, EJB05_10715, EJB05_07240, EJB05_39910, EJB05_37987, EJB05_21862

Protein homeostasis > ubiquitin-proteasome system > ubiquitin-fold protein deconjugation > SUMO deconjugation (10):
EJB05_03428, EJB05_28378, EJB05_44856, EJB05_19222, EJB05_30536, EJB05_10585, EJB05_00472, EJB05_00528, EJB05_17050, EJB05_06668

Protein homeostasis > ubiquitin-proteasome system > ubiquitin-fold protein deconjugation > RUB deconjugation (19):
EJB05_01689, EJB05_07686, EJB05_08261, EJB05_09159, EJB05_09601, EJB05_10074, EJB05_10747, EJB05_12471, EJB05_18588, EJB05_19168, EJB05_20531, EJB05_32413, EJB05_37983, EJB05_39968, EJB05_40062, EJB05_47600, EJB05_48443, EJB05_48464, EJB05_48465

Protein homeostasis > ubiquitin-proteasome system > ubiquitin-fold protein deconjugation > UFM deconjugation (2):
EJB05_03087 EJB05_03102
